Cysteine and methionine metabolism - Liberibacter crescens
KEGG pathway lcc00270
Organism: Liberibacter crescens (Prokaryotes > Bacteria > Alphaproteobacteria > Liberibacter)
The steps and any description are KEGG's general ones. This genome's genes are matched to them by orthology.
Class: Metabolism > Amino acid metabolism

Cysteine and methionine are sulfur-containing amino acids. Cysteine is synthesized from serine through different pathways in different organism groups. In bacteria and plants, cysteine is converted from serine (via acetylserine) by transfer of hydrogen sulfide. In animals, methionine-derived homocysteine is used as sulfur source and its condensation product with serine (cystathionine) is converted to cysteine. Cysteine is metabolized to pyruvate in multiple routes. Methionine is an essential amino acid, which animals cannot synthesize. In bacteria and plants, methionine is synthesized from aspartate. S-Adenosylmethionine (SAM), synthesized from methionine and ATP, is a methyl group donor in many important transfer reactions including DNA methylation for regulation of gene expression. SAM may also be used to regenerate methionine in the methionine salvage pathway.

Cysteine biosynthesis, serine => cysteine (module M00021, complete in this genome)
1) L-Serine <=> O-Acetyl-L-serine. L-Serine + Acetyl-CoA <=> O-Acetyl-L-serine + CoA (R00586, EC 2.3.1.30). Catalysed by serine O-acetyltransferase: B488_05910.
2) O-Acetyl-L-serine + Hydrogen sulfide => L-Cysteine. O-Acetyl-L-serine + Hydrogen sulfide <=> L-Cysteine + Acetate (R00897, EC 2.5.1.47). Catalysed by cysteine synthase: B488_05900.

Methionine biosynthesis, aspartate => homoserine => methionine (module M00017, partly present)
1) L-Aspartate => 4-Phospho-L-aspartate. ATP + L-Aspartate <=> ADP + 4-Phospho-L-aspartate (R00480, EC 2.7.2.4). Catalysed by aspartate kinase: B488_02770.
2) 4-Phospho-L-aspartate => L-Aspartate 4-semialdehyde. L-Aspartate 4-semialdehyde + Orthophosphate + NADP+ <=> 4-Phospho-L-aspartate + NADPH + H+ (R02291, EC 1.2.1.11). Catalysed by aspartate-semialdehyde dehydrogenase: B488_10480.
3) L-Aspartate 4-semialdehyde <=> L-Homoserine. L-Homoserine + NAD+ <=> L-Aspartate 4-semialdehyde + NADH + H+ (R01773, EC 1.1.1.3). Catalysed by homoserine dehydrogenase: B488_04420. Alternatively: L-Homoserine + NADP+ <=> L-Aspartate 4-semialdehyde + NADPH + H+ (R01775, EC 1.1.1.3). Catalysed by homoserine dehydrogenase: B488_04420.
4) L-Homoserine <=> O-Succinyl-L-homoserine. Reaction R01777. No gene is listed for this step.
5) O-Succinyl-L-homoserine => L-Cystathionine. O-Succinyl-L-homoserine + L-Cysteine <=> L-Cystathionine + Succinate (R03260, EC 2.5.1.48). Catalysed by cystathionine gamma-synthase: B488_00630.
6) From the product of step 3: L-Homoserine => O-Phospho-L-homoserine. Reaction R01771. No gene is listed for this step.
7) O-Phospho-L-homoserine => L-Cystathionine. Reaction R13363. No gene is listed for this step.
8) L-Cystathionine => L-Homocysteine. Reaction R01286. No gene is listed for this step.
9) L-Homocysteine => L-Methionine. Reaction R00946 or R04405. No gene is listed for this step.

Further reactions
* L-Methionine => S-Adenosyl-L-methionine. Orthophosphate + Diphosphate + S-Adenosyl-L-methionine <=> ATP + L-Methionine + H2O (R00177, EC 2.5.1.6). Catalysed by S-adenosylmethionine synthetase: B488_01620.
* 5'-Methylthioadenosine => S-Methyl-5-thio-D-ribose 1-phosphate. 5'-Methylthioadenosine + Orthophosphate <=> Adenine + S-Methyl-5-thio-D-ribose 1-phosphate (R01402, EC 2.4.2.28). Catalysed by purine-nucleoside/S-methyl-5'-thioadenosine phosphorylase / adenosine deaminase: B488_12400.
* O-Acetyl-L-homoserine => L-Homocysteine. O-Acetyl-L-homoserine + Thiosulfate + Thioredoxin + H+ <=> L-Homocysteine + Sulfite + Thioredoxin disulfide + Acetate (R02026). Catalysed by cystathionine gamma-synthase: B488_00630.
* O-Acetyl-L-homoserine => L-Cystathionine. O-Acetyl-L-homoserine + L-Cysteine <=> L-Cystathionine + Acetate (R03217, EC 2.5.1.48). Catalysed by cystathionine gamma-synthase: B488_00630.
* O-Succinyl-L-homoserine => 2-Oxobutanoate. O-Succinyl-L-homoserine + H2O <=> 2-Oxobutanoate + Succinate + Ammonia (R00999, EC 2.5.1.48). Catalysed by cystathionine gamma-synthase: B488_00630.
* (S)-2-Aminobutanoate => gamma-L-Glutamyl-L-2-aminobutyrate. ATP + L-Glutamate + (S)-2-Aminobutanoate <=> ADP + Orthophosphate + gamma-L-Glutamyl-L-2-aminobutyrate (R10993, EC 6.3.2.2). Catalysed by glutamate---cysteine ligase: B488_02970.
* O-Succinyl-L-homoserine => L-Homocysteine. O-Succinyl-L-homoserine + Hydrogen sulfide <=> L-Homocysteine + Succinate (R01288, EC 2.5.1.48). Catalysed by cystathionine gamma-synthase: B488_00630.
* 3-Sulfino-L-alanine => 3-Sulfinylpyruvate. 3-Sulfino-L-alanine + 2-Oxoglutarate <=> 3-Sulfinylpyruvate + L-Glutamate (R02619, EC 2.6.1.1). Catalysed by aspartate aminotransferase: B488_11550.
* L-Cysteine <=> Mercaptopyruvate. L-Cysteine + 2-Oxoglutarate <=> Mercaptopyruvate + Glutamate (R00896, EC 2.6.1.1). Catalysed by aspartate aminotransferase: B488_11550.
* L-Cysteate <=> 3-Sulfopyruvate. L-Cysteate + 2-Oxoglutarate <=> 3-Sulfopyruvate + L-Glutamate (R02433, EC 2.6.1.1). Catalysed by aspartate aminotransferase: B488_11550.
* O-Phospho-L-serine <=> 3-Phosphonooxypyruvate. O-Phospho-L-serine + 2-Oxoglutarate <=> 3-Phosphonooxypyruvate + L-Glutamate (R04173, EC 2.6.1.52). Catalysed by phosphoserine aminotransferase: B488_08550.
* 3-Phosphonooxypyruvate <=> 3-Phospho-D-glycerate. 3-Phospho-D-glycerate + NAD+ <=> 3-Phosphonooxypyruvate + NADH + H+ (R01513, EC 1.1.1.95). Catalysed by D-3-phosphoglycerate dehydrogenase / 2-oxoglutarate reductase: B488_08540.
* O-Phospho-L-serine => L-Cysteine. O-Phospho-L-serine + Hydrogen sulfide <=> L-Cysteine + Orthophosphate (R07274, EC 2.5.1.47). Catalysed by cysteine synthase: B488_05900.
* L-Methionine S-oxide => L-Methionine. L-Methionine + Thioredoxin disulfide + H2O <=> L-Methionine S-oxide + Thioredoxin (R02025, EC 1.8.4.14). Catalysed by L-methionine (R)-S-oxide reductase: B488_10510.
* (2R)-3-Sulfolactate <=> 3-Sulfopyruvate. (2R)-3-Sulfolactate + NAD+ <=> 3-Sulfopyruvate + NADH + H+ (R07136, EC 1.1.1.37). Catalysed by malate dehydrogenase: B488_07450.

Compounds on the reference map, across all species
S-Adenosyl-L-methionine; S-Adenosyl-L-homocysteine; Pyruvate; L-Alanine; L-Aspartate; Glutathione; Sulfate; L-Serine; L-Methionine; Sulfite; L-Cysteine; 2-Oxobutanoate; L-Homocysteine; 5'-Methylthioadenosine; 3-Phospho-D-glycerate; L-Homoserine; Hydrogen sulfide; Methanethiol; L-Aspartate 4-semialdehyde; L-Cystine; L-Cysteate; 3-Sulfino-L-alanine; D-Cysteine; Mercaptopyruvate; O-Acetyl-L-serine; O-Phospho-L-serine; O-Acetyl-L-homoserine; O-Succinyl-L-homoserine; S-Adenosylmethioninamine; 4-Methylthio-2-oxobutanoic acid; 1-Aminocyclopropane-1-carboxylate; L-Homocystine; Thiocysteine; Dehydroalanine; L-Cystathionine; (S)-2-Aminobutanoate; L-Methionine S-oxide; 4-Phospho-L-aspartate; 5-Methylthio-D-ribose; N-Formylmethionine; 3-Phosphonooxypyruvate; S-Inosyl-L-homocysteine; S-Ribosyl-L-homocysteine; S-Methyl-5-thio-D-ribose 1-phosphate; S-Methyl-5-thio-D-ribulose 1-phosphate; Nicotianamine; Aminoacyl-L-methionine; S-Glutathionyl-L-cysteine; 3-Sulfinylpyruvate; 3-Sulfopyruvate; 3-Mercaptolactate; S-Sulfo-L-cysteine; Ethylene; 3-(Methylthio)propanoate; Sulfur dioxide; 1-Deoxy-D-xylulose 5-phosphate; HSO3-; (S)-3-Sulfolactate; (2R)-3-Sulfolactate; 1,2-Dihydroxy-5-(methylthio)pent-1-en-3-one; 2,3-Diketo-5-methylthiopentyl-1-phosphate; 2-Hydroxy-3-keto-5-methylthiopentenyl-1-phosphate; N-Acyl-L-homoserine lactone; 5'-S-Methyl-5'-thioinosine; gamma-L-Glutamyl-L-2-aminobutyrate; Ophthalmate; S-Methyl-1-thio-D-xylulose 5-phosphate

Modules complete in this genome
* Cysteine biosynthesis, serine => cysteine (M00021)

Related pathways
* Glycolysis / Gluconeogenesis; Alanine, aspartate and glutamate metabolism; Glycine, serine and threonine metabolism; Valine, leucine and isoleucine biosynthesis; Glutathione metabolism; Pyruvate metabolism; Propanoate metabolism; Pantothenate and CoA biosynthesis; Terpenoid backbone biosynthesis; Sulfur metabolism
